L-lysine biosynthesis via AAA pathway in Chryseotalea sanaruensis

Class: Amino-acid biosynthesis. Proteins placed by automatic annotation (unreviewed entries).

Sub-pathway: L-lysine from L-alpha-aminoadipate (fungal route)
Step 3 of 3: saccharopine dehydrogenase (NAD(+), L-lysine-forming) (EC 1.5.1.7). Genes: SanaruYs_27800 (A0A401UCC2)
  L-saccharopine + NAD(+) + H2O = L-lysine + 2-oxoglutarate + NADH + H(+) [RHEA:12440]
